Chorismate biosynthesis in Neoluteolibacter luteus

Class: Metabolic intermediate biosynthesis. Proteins placed by automatic annotation (unreviewed entries).

Sub-pathway: chorismate from D-erythrose 4-phosphate and phosphoenolpyruvate
Step 1 of 7: 3-deoxy-7-phosphoheptulonate synthase (EC 2.5.1.54). Genes: HHL09_07300 (A0A858RG85), HHL09_08330 (A0A858RG96)
  D-erythrose 4-phosphate + phosphoenolpyruvate + H2O = 7-phospho-2-dehydro-3-deoxy-D-arabino-heptonate + phosphate [RHEA:14717]
Step 2 of 7: 3-dehydroquinate synthase (EC 4.2.3.4). Genes: aroB (HHL09_02115, A0A858RD61)
  7-phospho-2-dehydro-3-deoxy-D-arabino-heptonate = 3-dehydroquinate + phosphate [RHEA:21968]
Step 4 of 7: shikimate dehydrogenase (NADP(+)) (EC 1.1.1.25). Genes: aroE (HHL09_10135, A0A858RHZ5)
  shikimate + NADP(+) = 3-dehydroshikimate + NADPH + H(+) [RHEA:17737]
Step 5 of 7: shikimate kinase (EC 2.7.1.71). Genes: aroK (HHL09_10070, A0A858RG63)
  shikimate + ATP = 3-phosphoshikimate + ADP + H(+) [RHEA:13121]
Step 6 of 7: 3-phosphoshikimate 1-carboxyvinyltransferase (EC 2.5.1.19). Genes: aroA (HHL09_01970, A0A858RDD1)
  3-phosphoshikimate + phosphoenolpyruvate = 5-O-(1-carboxyvinyl)-3-phosphoshikimate + phosphate [RHEA:21256]
Step 7 of 7: chorismate synthase (EC 4.2.3.5). Genes: aroC (HHL09_23705, A0A858RPW4)
  5-O-(1-carboxyvinyl)-3-phosphoshikimate = chorismate + phosphate [RHEA:21020]
